MapMan bin: RNA processing > organelle machinery > RNA modification > C-to-U RNA editing > PPR-type RNA editing factor activities > RNA editing factor (MEF10)
Species: Dioscorea dumetorum
Database: MapMan bin assignment (PLAZA 5.0)
Identifier: 16.11.3.3.4.8
Parent bin: RNA processing > organelle machinery > RNA modification > C-to-U RNA editing > PPR-type RNA editing factor activities

Genes assigned to this bin (2):
- DDU475G0002
- DDU334G0007
